Protein glycosylation in Trueperella pecoris

Class: Protein modification. Proteins placed by automatic annotation (unreviewed entries).

Other members. Genes: INS88_08800 (A0A7M1QTN2)
